Pathway: Toll-like receptor signaling pathway - Cryptococcus decagattii
KEGG pathway cdec04620
Organism: Cryptococcus decagattii (Eukaryotes > Fungi > Basidiomycetes > Tremellomycetes)
The steps and any description are KEGG's general ones. This genome's genes are matched to them by orthology.
Class: Organismal Systems > Immune system

Specific families of pattern recognition receptors are responsible for detecting microbial pathogens and generating innate immune responses. Toll-like receptors (TLRs) are membrane-bound receptors identified as homologs of Toll in Drosophila. Mammalian TLRs are expressed on innate immune cells, such as macrophages and dendritic cells, and respond to the membrane components of Gram-positive or Gram-negative bacteria. Pathogen recognition by TLRs provokes rapid activation of innate immunity by inducing production of proinflammatory cytokines and upregulation of costimulatory molecules. TLR signaling pathways are separated into two groups: a MyD88-dependent pathway that leads to the production of proinflammatory cytokines with quick activation of NF-{kappa}B and MAPK, and a MyD88-independent pathway associated with the induction of IFN-beta and IFN-inducible genes, and maturation of dendritic cells with slow activation of NF-{kappa}B and MAPK.

Genes:
  IAS62_004685 (89991457): mitogen-activated protein kinase 1/3 [K04371; EC 2.7.11.24]
  IAS62_004706 (89991478): mitogen-activated protein kinase 1/3 [K04371; EC 2.7.11.24]
  IAS62_001034 (89987809): Ras-related C3 botulinum toxin substrate 1 [K04392]
  IAS62_006252 (89993020): Ras-related C3 botulinum toxin substrate 1 [K04392]
  IAS62_001512 (89988287): p38 MAP kinase [K04441; EC 2.7.11.24]
